S-adenosylmethioninamine biosynthesis in Geobacillus zalihae

Class: Amine and polyamine biosynthesis. Proteins placed by automatic annotation (unreviewed entries).

Sub-pathway: S-adenosylmethioninamine from S-adenosyl-L-methionine
Step 1 of 1: adenosylmethionine decarboxylase (EC 4.1.1.50). Genes: speH (IC807_09845, A0A1V9C3T0), speD (IC807_02810, A0A1V9CSI7)
  S-adenosyl-L-methionine + H(+) = S-adenosyl 3-(methylsulfanyl)propylamine + CO2 [RHEA:15981]
